Organism: Acer truncatum
Source: MapMan bin assignment (PLAZA 5.0)

Holliday junction cleavage heterodimer (2):
Atru.chr11.2502, Atru.chr4.723

MapMan bin: Cell cycle organisation > mitosis and meiosis > meiotic recombination > meiotic crossover > class II interference-insensitive crossover pathway > MUS81-dependent pathway
Identifier: 13.3.5.5.2.1
Parent bin: Cell cycle organisation > mitosis and meiosis > meiotic recombination > meiotic crossover > class II interference-insensitive crossover pathway
Child terms with annotated genes: Cell cycle organisation > mitosis and meiosis > meiotic recombination > meiotic crossover > class II interference-insensitive crossover pathway > MUS81-dependent pathway > MUS81-EME1 Holliday junction cleavage heterodimer (2)
